Organism: Micromonas commoda
Source: MapMan bin assignment (PLAZA 5.0)

Genes assigned to this bin (1):
- MCO11G626

MapMan bin: Cellular respiration > oxidative phosphorylation > NADH dehydrogenase complex > non-core modules > beta subcomplex > component NDUFB1
Identifier: 2.4.1.4.2.1
Parent bin: Cellular respiration > oxidative phosphorylation > NADH dehydrogenase complex > non-core modules > beta subcomplex
